Pathway: Carbon fixation pathways in prokaryotes - Reinekea forsetii
KEGG pathway rfo00720
Organism: Reinekea forsetii (Prokaryotes > Bacteria > other Gammaproteobacteria > Reinekea)
Projected from a reference pathway through KEGG orthologs, so not all of it need apply to this organism.
Class: Metabolism > Energy metabolism

Carbon fixation is an important pathway for autotrophs living in various environments. Plants and cyanobacteria fix CO2 as organic compounds using solar energy mainly by the reductive pentose phosphate cycle (also called Calvin cycle, Calvin-Benson cycle, or Calvin-Benson-Bassham cycle). There are, at least, five additional carbon fixation pathways known to exist in autotrophic bacteria and archaea, which differ in reducing compounds, energy source, and oxygen sensitivity of enzymes. (i) The reductive citric acid cycle (Arnon-Buchanan cycle) is found in microaerophiles and anaerobes, such as green sulfur bacteria. In one complete turn of this cycle, four molecules of CO2 are fixed by the enzymes that are sensitive to oxygen, resulting in the production of one molecule of oxaloacetate, which is itself an intermediate of the cycle. (ii) The reductive acetyl-CoA pathway (Wood-Ljungdahl pathway) is found in strictly anaerobic bacteria and archaea (Proteobacteria, Planctomycetes, Spirochaetes, and Euryarchaeota), some of which are methane-forming. A bifunctional enzyme, carbon monoxide dehydrogenase/acetyl-CoA synthase, catalyzes the reactions from CO2 to CO and from CO2 to a methyl group, and then to generate acetyl-CoA. (iii) The 3-hydroxypropionate bicycle is found in some green non-sulphur bacteria of the family Chloroflexaceae. In one complete turn of this bicycle, three molecules of bicarbonate are converted into one molecule of pyruvate. In addition, this bicycle provides the secondary benefit of useful intermediates for biosynthesis: acetyl-CoA, glyoxylate, and succinyl-CoA. (iv) The hydroxypropionate-hydroxybutyrate cycle is found in aerobic Crenarchaeota, Acidianus, Metallosphaera, and Sulfolobales. Some of the intermediates and the carboxylation reactions are the same as in the 3-hydroxypropionate bicycle. One complete turn of this cycle generates two molecules of acetyl-CoA, one of which is reutilized in the the cycle and the other is removed for cell material biosynthesis. (v) The dicarboxylate-hydroxybutyrate cycle was named after its intermediates: succinate (a kind of dicarboxylate) and hydroxybutyrate. This cycle has been found only in Ignicoccus hospitals, a strictly anaerobic hyperthermophilic archaea. Recent genome study suggests that this cycle may exist in Desulfurococcales (to which Ignicoccus belongs) and Thermoproteales (a taxon close to the origin of archaea). The first half of the cycle, from acetyl-CoA to succinate-CoA, corresponds to the reductive citric acid cycle and the latter half of the cycle, from succinate-CoA to two molecules of acetyl-CoA, corresponds to the hydroxypropionate-hydroxybutyrate cycle.

## Reactions
  Acetyl-CoA => Malonyl-CoA. ATP + Acetyl-CoA + HCO3- <=> ADP + Orthophosphate + Malonyl-CoA (R00742, EC 6.4.1.2). Catalysed by acetyl-CoA carboxylase, biotin carboxylase subunit: REIFOR_02693; acetyl-CoA carboxylase carboxyl transferase subunit alpha: REIFOR_00951; acetyl-CoA carboxylase carboxyl transferase subunit beta: REIFOR_01987; acetyl-CoA carboxylase biotin carboxyl carrier protein: REIFOR_02692.
  Succinate <=> Fumarate. Quinone + Succinate <=> Hydroquinone + Fumarate (R02164, EC 1.3.5.1). Catalysed by succinate dehydrogenase flavoprotein subunit: REIFOR_01562; succinate dehydrogenase iron-sulfur subunit: REIFOR_01563; succinate dehydrogenase cytochrome b subunit: REIFOR_01560; succinate dehydrogenase membrane anchor subunit: REIFOR_01561.
  Fumarate <=> (S)-Malate. (S)-Malate <=> Fumarate + H2O (R01082, EC 4.2.1.2). Catalysed by fumarate hydratase, class I: REIFOR_02583.
  Acetoacetyl-CoA => Acetyl-CoA. 2 Acetyl-CoA <=> CoA + Acetoacetyl-CoA (R00238, EC 2.3.1.9). Catalysed by acetyl-CoA C-acetyltransferase: REIFOR_01502.
  Phosphoenolpyruvate => Oxaloacetate. Orthophosphate + Oxaloacetate <=> H2O + Phosphoenolpyruvate + CO2 (R00345, EC 4.1.1.31). Catalysed by phosphoenolpyruvate carboxylase: REIFOR_01874.
  Succinate => Succinyl-CoA. ATP + Succinate + CoA <=> ADP + Orthophosphate + Succinyl-CoA (R00405, EC 6.2.1.5). Catalysed by succinyl-CoA synthetase alpha subunit: REIFOR_01568; succinyl-CoA synthetase beta subunit: REIFOR_01567.
  2-Oxoglutarate => Isocitrate. Isocitrate + NADP+ <=> 2-Oxoglutarate + CO2 + NADPH + H+ (R00267, EC 1.1.1.42). Catalysed by isocitrate dehydrogenase: REIFOR_01583.
  Isocitrate => cis-Aconitate. Isocitrate <=> cis-Aconitate + H2O (R01900, EC 4.2.1.3). Catalysed by aconitate hydratase 2 / 2-methylisocitrate dehydratase: REIFOR_02100.
  cis-Aconitate => Citrate. Citrate <=> cis-Aconitate + H2O (R01325, EC 4.2.1.3). Catalysed by aconitate hydratase 2 / 2-methylisocitrate dehydratase: REIFOR_02100.
  10-Formyltetrahydrofolate => 5,10-Methenyltetrahydrofolate. 5,10-Methenyltetrahydrofolate + H2O <=> 10-Formyltetrahydrofolate + H+ (R01655, EC 3.5.4.9). Catalysed by methylenetetrahydrofolate dehydrogenase (NADP+) / methenyltetrahydrofolate cyclohydrolase: REIFOR_01674.
  5,10-Methenyltetrahydrofolate => 5,10-Methylenetetrahydrofolate. 5,10-Methylenetetrahydrofolate + NADP+ <=> 5,10-Methenyltetrahydrofolate + NADPH (R01220, EC 1.5.1.5). Catalysed by methylenetetrahydrofolate dehydrogenase (NADP+) / methenyltetrahydrofolate cyclohydrolase: REIFOR_01674.
  5,10-Methylenetetrahydrofolate => 5-Methyltetrahydrofolate. 5-Methyltetrahydrofolate + NAD+ <=> 5,10-Methylenetetrahydrofolate + NADH + H+ (R07168, EC 1.5.1.54). Catalysed by methylenetetrahydrofolate reductase (NADH): metF (REIFOR_00059).
  Acetyl-CoA <=> Acetyl phosphate. Acetyl-CoA + Orthophosphate <=> CoA + Acetyl phosphate (R00230, EC 2.3.1.8). Catalysed by phosphate acetyltransferase: REIFOR_01379.
  Acetate => Acetyl-CoA. ATP + Acetate + CoA <=> AMP + Diphosphate + Acetyl-CoA (R00235, EC 6.2.1.1). Catalysed by acetyl-CoA synthetase: REIFOR_03205.
